Oxidative phosphorylation - Frateuria soli
KEGG pathway fsg00190
Organism: Frateuria soli (Prokaryotes > Bacteria > other Gammaproteobacteria > Frateuria)
Projected from a reference pathway through KEGG orthologs, so not all of it need apply to this organism.
Class: Metabolism > Energy metabolism

[Reactions]
- Succinate + Quinone => Fumarate + Hydroquinone. Quinone + Succinate <=> Hydroquinone + Fumarate (R02164, EC 1.3.5.1). Catalysed by succinate dehydrogenase flavoprotein subunit: sdhA (LQ771_05910); succinate dehydrogenase iron-sulfur subunit: LQ771_05915; succinate dehydrogenase cytochrome b subunit: sdhC (LQ771_05900); succinate dehydrogenase membrane anchor subunit: sdhD (LQ771_05905).
- Ubiquinone + NADH + H+ => Ubiquinol + NAD+. Ubiquinone + NADH + H+ + 4 H+ <=> Ubiquinol + NAD+ + 4 H+ (R11945, EC 7.1.1.2). Catalysed by NADH-quinone oxidoreductase subunit A: LQ771_08735; NADH-quinone oxidoreductase subunit B: LQ771_08730; NADH-quinone oxidoreductase subunit C: LQ771_08725; NADH-quinone oxidoreductase subunit D: LQ771_08720; NADH-quinone oxidoreductase subunit E: nuoE (LQ771_08715); NADH-quinone oxidoreductase subunit F: nuoF (LQ771_08710); NADH-quinone oxidoreductase subunit G: nuoG (LQ771_08705); NADH-quinone oxidoreductase subunit H: nuoH (LQ771_08700); NADH-quinone oxidoreductase subunit I: nuoI (LQ771_08695); NADH-quinone oxidoreductase subunit J: LQ771_08690; NADH-quinone oxidoreductase subunit K: nuoK (LQ771_08685); NADH-quinone oxidoreductase subunit L: nuoL (LQ771_08680); NADH-quinone oxidoreductase subunit M: LQ771_08675; NADH-quinone oxidoreductase subunit N: nuoN (LQ771_08670).

[Other genes on the map]
- LQ771_00300: NAD(P)/FAD-dependent oxidoreductase [K03885; EC 1.6.5.9]
- petA (LQ771_03880): ubiquinol-cytochrome c reductase iron-sulfur subunit [K00411; EC 7.1.1.8]
- LQ771_03885: cytochrome bc complex cytochrome b subunit [K00412]
- LQ771_03890: cytochrome c1 [K00413]
- cyoE (LQ771_13605): heme o synthase [K02257; EC 2.5.1.141]
- LQ771_15465: cytochrome C oxidase subunit IV family protein [K02277; EC 7.1.1.9]
- LQ771_13630: cytochrome c oxidase subunit 3 [K02276; EC 7.1.1.9]
- LQ771_15460: cytochrome c oxidase subunit 3 family protein [K02276; EC 7.1.1.9]
- ctaD (LQ771_13640): cytochrome c oxidase subunit I [K02274; EC 7.1.1.9]
- ctaD (LQ771_15455): cytochrome c oxidase subunit I [K02274; EC 7.1.1.9]
- coxB (LQ771_13645): cytochrome c oxidase subunit II [K02275; EC 7.1.1.9]
- coxB (LQ771_15450): cytochrome c oxidase subunit II [K02275; EC 7.1.1.9]
- LQ771_13610: COX15/CtaA family protein [K02259; EC 1.17.99.9]
- ccoN (LQ771_12270): cytochrome-c oxidase, cbb3-type subunit I [K00404; EC 7.1.1.9]
- ccoO (LQ771_12275): cytochrome-c oxidase, cbb3-type subunit II [K00405]
- LQ771_12280: cbb3-type cytochrome c oxidase subunit 3 [K00407]
- ccoP (LQ771_12285): cytochrome-c oxidase, cbb3-type subunit III [K00406]
- LQ771_00860: cytochrome ubiquinol oxidase subunit I [K00425; EC 7.1.1.7]
- cydB (LQ771_00865): cytochrome d ubiquinol oxidase subunit II [K00426; EC 7.1.1.7]
- atpA (LQ771_15665): F0F1 ATP synthase subunit alpha [K02111; EC 7.1.2.2, 7.2.2.1]
- atpD (LQ771_15675): F0F1 ATP synthase subunit beta [K02112; EC 7.1.2.2, 7.2.2.1]
- atpG (LQ771_15670): F0F1 ATP synthase subunit gamma [K02115]
- LQ771_15660: F0F1 ATP synthase subunit delta [K02113]
- LQ771_15680: F0F1 ATP synthase subunit epsilon [K02114]
- atpB (LQ771_15645): F0F1 ATP synthase subunit A [K02108]
- LQ771_15655: F0F1 ATP synthase subunit B [K02109]
- atpE (LQ771_15650): F0F1 ATP synthase subunit C [K02110]
- ppa (LQ771_13075): inorganic diphosphatase [K01507; EC 3.6.1.1]
- ppk1 (LQ771_04825): polyphosphate kinase 1 [K00937; EC 2.7.4.1]

[Modules complete in this genome]
- Cytochrome c oxidase, cbb3-type (M00156)
- NADH:quinone oxidoreductase, prokaryotes (M00144)
- Succinate dehydrogenase, prokaryotes (M00149)
- Cytochrome bc1 complex respiratory unit (M00151)
- Cytochrome c oxidase, prokaryotes (M00155)
- F-type ATPase, prokaryotes and chloroplasts (M00157)
